L-threonine biosynthesis in Methylobacterium nonmethylotrophicum

Class: Amino-acid biosynthesis. Proteins placed by automatic annotation (unreviewed entries).

Sub-pathway: L-threonine from L-aspartate
Step 1 of 5: aspartate kinase (EC 2.7.2.4). Genes: EU555_03395 (A0A4Z0NVM0)
  L-aspartate + ATP = 4-phospho-L-aspartate + ADP [RHEA:23776]
Step 2 of 5: aspartate-semialdehyde dehydrogenase (EC 1.2.1.11). Genes: asd (EU555_16190, A0A4Z0NPP1)
  L-aspartate 4-semialdehyde + phosphate + NADP(+) = 4-phospho-L-aspartate + NADPH + H(+) [RHEA:24284]
Step 4 of 5: homoserine kinase (EC 2.7.1.39). Genes: thrB (EU555_15965, A0A4Z0NPQ7)
  L-homoserine + ATP = O-phospho-L-homoserine + ADP + H(+) [RHEA:13985]
Step 5 of 5: threonine synthase (EC 4.2.3.1). Genes: EU555_04055 (A0A4Z0NW19)
  O-phospho-L-homoserine + H2O = L-threonine + phosphate [RHEA:10840]

Not placed at a step:
Other members. Genes: EU555_30215 (A0A4Z0NHE6)
